Fatty acid beta-oxidation in Lysinibacillus halotolerans

Class: Lipid metabolism. Proteins placed by automatic annotation (unreviewed entries).

Member: 3-hydroxyacyl-CoA dehydrogenase (EC 1.1.1.35). Genes: EC501_11820 (A0A3M8H7C8)
  a (3S)-3-hydroxyacyl-CoA + NAD(+) = a 3-oxoacyl-CoA + NADH + H(+) [RHEA:22432]
